Organism: Synechococcus elongatus PCC 7942
Source: SynelCyc 26.5
This pathway was predicted computationally in this organism.

Reactions in order:
1. all-trans-lycopene => γ-carotene (EC 5.5.1.19)
   enzyme: Lycopene cyclase, beta and epsilon, encoded by crtL (SYNPCC7942_2062)
2. γ-carotene => all-trans-β-carotene (EC 5.5.1.19)
   enzyme: Lycopene cyclase, beta and epsilon, encoded by crtL (SYNPCC7942_2062)

Genes (1): crtL

The pathway described above is: β-carotene biosynthesis

Identifier: PWY-5943
Pathway class: C40 Carotenoid Biosynthesis
Evidence: computational
